A KEGG organism pathway
Organism: Methanobrevibacter olleyae (Prokaryotes > Archaea > Methanobacteriota > Methanobrevibacter)
Derived from the reference map by orthology, which does not show that the pathway is active here.

[Reaction sequence 1]
Step 1: L-Aspartate => Iminoaspartate. L-Aspartate + NAD+ <=> Iminoaspartate + NADH + H+ (R07410, EC 1.4.1.21). Catalysed by aspartate dehydrogenase: YLM1_0320. Alternatively: L-Aspartate + NADP+ <=> Iminoaspartate + NADPH + H+ (R07407, EC 1.4.1.21). Catalysed by aspartate dehydrogenase: YLM1_0320.
Step 2: Iminoaspartate => Quinolinate. Quinolinate + 2 H2O + Orthophosphate <=> Iminoaspartate + Glycerone phosphate (R04292, EC 2.5.1.72). Catalysed by quinolinate synthase: YLM1_0272.
Step 3: Quinolinate => Nicotinate D-ribonucleotide. Nicotinate D-ribonucleotide + Diphosphate + CO2 <=> Quinolinate + 5-Phospho-alpha-D-ribose 1-diphosphate (R03348, EC 2.4.2.19). Catalysed by nicotinate-nucleotide pyrophosphorylase (carboxylating): YLM1_0275.
Step 4: Nicotinate D-ribonucleotide <=> Deamino-NAD+. ATP + Nicotinate D-ribonucleotide <=> Diphosphate + Deamino-NAD+ (R03005, EC 2.7.7.1). Catalysed by nicotinamide-nucleotide adenylyltransferase: YLM1_0637.
Step 5: Deamino-NAD+ => NAD+. ATP + Deamino-NAD+ + Ammonia <=> AMP + Diphosphate + NAD+ (R00189, EC 6.3.1.5). Catalysed by NAD+ synthase: YLM1_0931.

[Further reactions]
Nicotinate D-ribonucleotide => Nicotinate D-ribonucleoside. Nicotinate D-ribonucleotide + H2O <=> Nicotinate D-ribonucleoside + Orthophosphate (R03346, EC 3.1.3.5). Catalysed by 5'/3'-nucleotidase: YLM1_1715, YLM1_0088.
Deamino-NAD+ => Nicotinate D-ribonucleotide. Deamino-NAD+ + H2O <=> AMP + Nicotinate D-ribonucleotide (R03004, EC 3.6.1.22). Catalysed by NAD+ diphosphatase: YLM1_1168.
NAD+ => Nicotinamide D-ribonucleotide. NAD+ + H2O <=> AMP + Nicotinamide D-ribonucleotide (R00103, EC 3.6.1.22). Catalysed by NAD+ diphosphatase: YLM1_1168.
Nicotinamide D-ribonucleotide <=> NAD+. ATP + Nicotinamide D-ribonucleotide <=> Diphosphate + NAD+ (R00137, EC 2.7.7.1). Catalysed by nicotinamide-nucleotide adenylyltransferase: YLM1_0637.
NAD+ => NADP+. ATP + NAD+ <=> ADP + NADP+ (R00104, EC 2.7.1.23). Catalysed by NAD+ kinase: YLM1_1198.
NAD+ => Nicotinamide. NAD+ + Histone N6-acetyl-L-lysine + H2O <=> Nicotinamide + Histone-L-lysine + O-Acetyl-ADP-ribose + H+ (R10633, EC 2.3.1.286). Catalysed by NAD-dependent protein deacetylase/lipoamidase: YLM1_0354.
NAD+ => Nicotinamide. NAD+ + Protein N6-acetyl-L-lysine + H2O <=> Nicotinamide + Protein lysine + O-Acetyl-ADP-ribose + H+ (R10634, EC 2.3.1.286). Catalysed by NAD-dependent protein deacetylase/lipoamidase: YLM1_0354.
Nicotinamide D-ribonucleotide => Nicotinamide-beta-riboside. Nicotinamide D-ribonucleotide + H2O <=> Nicotinamide-beta-riboside + Orthophosphate (R02323, EC 3.1.3.5). Catalysed by 5'/3'-nucleotidase: YLM1_1715, YLM1_0088.

The pathway described above: Nicotinate and nicotinamide metabolism - Methanobrevibacter olleyae
KEGG pathway mol00760
Class: Metabolism > Metabolism of cofactors and vitamins
